Organism: Oryza sativa Japonica Group
Source: MapMan bin assignment (MapMan store resource 541)

Genes assigned to this bin (1):
- LOC4323878 (Protein SUBSTANDARD STARCH GRAIN 4, chloroplastic)

MapMan bin: Protein translocation > chloroplast > inner envelope TIC translocation system > TOC-TIC interconnecting protein (Tic236)
Identifier: 23.1.3.7
Parent bin: Protein translocation > chloroplast > inner envelope TIC translocation system
